Transport, Outer Membrane in Enterovibrio coralii CAIM 912
Subsystem of EMBL GEMs Enterovibrio coralii CAIM 912, a genome-scale metabolic model of Enterovibrio coralii CAIM 912. It holds 38 reactions and 22 genes.
The model file names no subsystems; reactions are grouped by the subsystem or pathway that their identifiers have in BiGG, VMH, KEGG or MetaCyc, so a group may be only a fragment of its pathway.

reaction | equation | compartment | EC | gene rule | PMID
1,4-alpha-D-glucan transport via diffusion (extracellular to periplasm) irreversible | 1,4-alpha-D-glucan [extracellular space] → 1,4-alpha-D-glucan [periplasm] | several | 2.4.1.161 | - | -
3,4DHBZt2 | 3,4-Dihydroxybenzoate [extracellular space] ⇌ 3,4-Dihydroxybenzoate [periplasm] | several | - | WP_083539516.1 | -
3OXOADPt LPAREN ex RPAREN | 3-Oxoadipate [extracellular space] ⇌ 3-Oxoadipate [periplasm] | several | - | - | -
4-hydroxybenzaldehyde transport via diffusion (extracellular to periplasm) | 4-Hydroxybenzaldehyde [extracellular space] ⇌ 4-Hydroxybenzaldehyde [periplasm] | several | - | WP_067410946.1 | -
Arsenate transporter (extracellular to periplasm) | Arsenate [extracellular space] ⇌ Arsenate [periplasm] | several | - | WP_067410946.1 | -
Butanol transport via diffusion (extracellular to periplasm) | Butanol [extracellular space] ⇌ Butanol [periplasm] | several | - | WP_067410946.1 | -
Benzaldehyde transport via diffusion (Extra-organism to periplasm) | Benzaldehyde [periplasm] ⇌ Benzaldehyde [extracellular space] | several | - | WP_067410946.1 | -
Chloramphenicol transport via TolC system | Chloramphenicol [periplasm] + H+ [periplasm] → H+ [cytosol] + Chloramphenicol [extracellular space] | several | - | WP_067418816.1 and WP_067418818.1 and WP_067419570.1 | -
Fatty acid (dodecanoate) transport via facilitated irreversible diffusion (extracellular to periplasm) | Dodecanoate (n-C12:0) [extracellular space] → Dodecanoate (n-C12:0) [periplasm] | several | - | WP_067419939.1 or WP_067419940.1 | -
Doxorubicin transport via TolC system | Doxorubicin [periplasm] + H+ [periplasm] → H+ [cytosol] + Doxorubicin [extracellular space] | several | - | WP_067418816.1 and WP_067418818.1 and WP_067419570.1 | -
Fe-enterobactin transport via ton system (extracellular) | Fe-enterobactin [extracellular space] + H+ [periplasm] → H+ [cytosol] + Fe-enterobactin [periplasm] | several | - | WP_067414846.1 and WP_067414855.1 and WP_067417028.1 | -
Fusidic acid transport via TolC system | Fusidic acid [periplasm] + H+ [periplasm] → H+ [cytosol] + Fusidic acid [extracellular space] | several | - | WP_067418816.1 and WP_067418818.1 and WP_067419570.1 | -
Guanine transport via diffusion (extracellular to periplasm) | Guanine [extracellular space] ⇌ Guanine [periplasm] | several | - | WP_067410946.1 | -
Bicarbonate transport via diffusion (extracellular to periplasm) | Bicarbonate [extracellular space] ⇌ Bicarbonate [periplasm] | several | - | - | -
Hexadecanoate transport via facilitated irreversible diffusion (extracellular to periplasm) | Hexadecanoate (n-C16:0) [extracellular space] → Hexadecanoate (n-C16:0) [periplasm] | several | - | WP_067419939.1 or WP_067419940.1 | -
Hexadecenoate transport via facilitated irreversible diffusion (extracellular to periplasm) | Hexadecenoate (n-C16:1) [extracellular space] → Hexadecenoate (n-C16:1) [periplasm] | several | - | WP_067419939.1 or WP_067419940.1 | -
4-hydroxyphenylacetate transport via diffusion (extracellular to periplasm) | 4-Hydroxyphenylacetate [extracellular space] ⇌ 4-Hydroxyphenylacetate [periplasm] | several | - | WP_067411071.1 or WP_067413974.1 or WP_067414019.1 or WP_067415819.1 or WP_067415837.1 or WP_067416293.1 or WP_067416606.1 or WP_067419865.1 or WP_067420164.1 | -
Isobutyrate transport via diffusion (extracellular to periplasm) | Isobutyrate [extracellular space] ⇌ Isobutyrate [periplasm] | several | - | WP_067410946.1 | -
KDO(2)-lipid IV A transport via vector (periplasm to extracellular) | KDO(2)-lipid IV(A) [periplasm] → KDO(2)-lipid IV(A) [extracellular space] | several | - | - | -
Maltohexaose transport via diffusion (extracellular to periplasm) irreversible | Maltohexaose [extracellular space] → Maltohexaose [periplasm] | several | - | - | -
MaltopentaoseMaltotriose transport via diffusion (extracellular to periplasm) irreversible | Maltopentaose [extracellular space] → Maltopentaose [periplasm] | several | - | - | -
MaltoseMaltotriose transport via diffusion (extracellular to periplasm) irreversible | Maltose [extracellular space] → Maltose [periplasm] | several | - | - | -
Maltotriose transport via diffusion (extracellular to periplasm) irreversible | Maltotriose [extracellular space] → Maltotriose [periplasm] | several | - | - | -
MaltotetraoseMaltotriose transport via diffusion (extracellular to periplasm) irreversible | Maltotetraose [extracellular space] → Maltotetraose [periplasm] | several | - | - | -
Minocycline transport via TolC system | H+ [periplasm] + Minocycline [periplasm] → H+ [cytosol] + Minocycline [extracellular space] | several | - | WP_067418816.1 and WP_067418818.1 and WP_067419570.1 | -
Octadecanoate transport via facilitated irreversible diffusion (extracellular to periplasm) | Octadecanoate (n-C18:0) [extracellular space] → Octadecanoate (n-C18:0) [periplasm] | several | - | WP_067419939.1 or WP_067419940.1 | -
Octadecenoate (n-C18:1) transport via facilitated irreversible diffusion (extracellular to periplasm) | Octadecenoate (n-C18:1) [extracellular space] → Octadecenoate (n-C18:1) [periplasm] | several | - | WP_067419939.1 or WP_067419940.1 | -
Oxalate:Formate antiporter (extracellular to periplasm) | Oxalate [extracellular space] ⇌ Oxalate [periplasm] | several | - | WP_067410946.1 | -
Protoheme transport irreversible out via diffusion (periplasm to extracellular) | Protoheme [periplasm] → Protoheme [extracellular space] | several | - | - | -
Salmochelin S4 Fe III transport via ton system extracellular | H+ [periplasm] + Salmochelin-S4-Fe-III [extracellular space] → H+ [cytosol] + Salmochelin-S4-Fe-III [periplasm] | several | - | (WP_067410036.1 and WP_067414855.1 and WP_067417024.1 and WP_067417028.1) or (WP_067411108.1 and WP_067414855.1 and WP_067417024.1 and WP_067417028.1) | -
Toluene  outer membrane porin transport | Toluene [extracellular space] ⇌ Toluene [periplasm] | several | - | WP_067410946.1 | -
Tetradecanoate transport via facilitated irreversible diffusion (extracellular to periplasm) | Tetradecanoate (n-C14:0) [extracellular space] → Tetradecanoate (n-C14:0) [periplasm] | several | - | WP_067419939.1 or WP_067419940.1 | -
Tetradecenoate transport via facilitated irreversible diffusion (extracellular to periplasm) | Tetradecenoate (n-C14:1) [extracellular space] → Tetradecenoate (n-C14:1) [periplasm] | several | - | WP_067419939.1 or WP_067419940.1 | -
Tetracycline transport via TolC system | H+ [periplasm] + Tetracycline [periplasm] → H+ [cytosol] + Tetracycline [extracellular space] | several | - | WP_067418816.1 and WP_067418818.1 and WP_067419570.1 | -
Novobiocin transport via diffusion (extracellular to periplasm) | Novobiocin [extracellular space] ⇌ Novobiocin [periplasm] | several | - | none (spontaneous) | -
Novobiocin transport via TolC system | H+ [periplasm] + Novobiocin [periplasm] → H+ [cytosol] + Novobiocin [extracellular space] | several | - | WP_067418816.1 and WP_067418818.1 and WP_067419570.1 | -
Rifampin transport via diffusion (extracellular to periplasm) | Rifampin [extracellular space] ⇌ Rifampin [periplasm] | several | - | none (spontaneous) | -
Rifampin transport via TolC system | H+ [periplasm] + Rifampin [periplasm] → H+ [cytosol] + Rifampin [extracellular space] | several | - | WP_067418816.1 and WP_067418818.1 and WP_067419570.1 | -